Protein biosynthesis > ribosome biogenesis > large ribosomal subunit (LSU) > LSU proteome > component RPL36
Micromonas commoda, MapMan bin assignment (PLAZA 5.0)

Identifier: 17.1.2.1.37
Parent bin: Protein biosynthesis > ribosome biogenesis > large ribosomal subunit (LSU) > LSU proteome

Genes assigned to this bin (1):
- MCO01G485
